Purine nucleoside salvage in Propionicimonas paludicola

Class: Purine metabolism. Proteins placed by automatic annotation (unreviewed entries).

Member: purine-nucleoside phosphorylase (EC 2.4.2.1). Genes: ATK74_0670 (A0A2A9CP71)
  a purine D-ribonucleoside + phosphate = a purine nucleobase + alpha-D-ribose 1-phosphate [RHEA:19805]
Member: purine-nucleoside phosphorylase (EC 2.4.2.1). Genes: ATK74_0397 (A0A2A9CNZ8)
  a purine 2'-deoxy-D-ribonucleoside + phosphate = a purine nucleobase + 2-deoxy-alpha-D-ribose 1-phosphate [RHEA:36431]
